Araip.45TAK targets
Arachis ipaensis, PlantRegMap

Method: promoter scan with the factor's binding motif, no further support

Genes with the motif in their promoter (645):
Araip.20ERS, Araip.45P9V, Araip.7L4MP, Araip.2S8VQ, Araip.4I0IC, Araip.G19AB, Araip.L7WHL, Araip.TH1R0, Araip.739PK, Araip.14P71, Araip.HPX5B, Araip.HP7FW, Araip.0F80D, Araip.D9XLH, Araip.PN7VH, Araip.A48MR, Araip.P7XGH, Araip.B7N09, Araip.BJ6RI, Araip.CV8RW, Araip.GLD4G, Araip.LSP61, Araip.KW08V, Araip.JTL3L, Araip.YU12Z,
Araip.U0RGK, Araip.1ZF80, Araip.FF1CZ, Araip.C2QVF, Araip.71TH0, Araip.QJ6JB, Araip.2XG25, Araip.7Z5GC, Araip.B9NAQ, Araip.VZ5YU, Araip.FL6S0, Araip.J6KI9, Araip.AG52C, Araip.S0U30, Araip.6U9BD, Araip.H6TMI, Araip.T6IG8, Araip.SAJ9N, Araip.53KJT, Araip.A3Y00, Araip.3A5RC, Araip.KTY55, Araip.EJ0FC, Araip.Y0TCW, Araip.ZN2EW,
Araip.W5PYV, Araip.Y66BX, Araip.VI6GW, Araip.XS400, Araip.C2I9V, Araip.T8S1F, Araip.S3QVN, Araip.QS20R, Araip.BGI98, Araip.J8J9I, Araip.DJ4NG, Araip.BLY5Y, Araip.99QB8, Araip.34I60, Araip.V2DVY, Araip.Q67BG, Araip.NJB2P, Araip.JHT8J, Araip.AA00I, Araip.N03HN, Araip.UW7I0, Araip.8X38S, Araip.9J8IZ, Araip.4YP5T, Araip.BH52X,
Araip.U3DNP, Araip.D014N, Araip.LVR9V, Araip.M5NI0, Araip.F0Z9B, Araip.26AUX, Araip.SIG45, Araip.S5R73, Araip.NGQ0A, Araip.WCB6Y, Araip.42WX7, Araip.DQS6W, Araip.90912, Araip.8HK8K, Araip.TM9KD, Araip.UF3UR, Araip.U2VXQ, Araip.752I5, Araip.50S6B, Araip.80IK3, Araip.3Q9LP, Araip.4X410, Araip.NH5RI, Araip.R6IAT, Araip.RRH84,
Araip.8KG3P, Araip.FZ82X, Araip.Z4GMI, Araip.ZCE2V, Araip.5S1QP, Araip.6Q54D, Araip.74LBQ, Araip.G5JVP, Araip.936A5, Araip.1G7F2, Araip.65HIY, Araip.A6F54, Araip.8M7DR, Araip.K5YGZ, Araip.TSF8M, Araip.BV54W, Araip.S2MVY, Araip.24LUF, Araip.LV6XR, Araip.85X1W, Araip.0L8U3, Araip.XW3A7, Araip.X4VWJ, Araip.1HG40, Araip.L51CJ,
Araip.EZ6NU, Araip.VY3ZX, Araip.ER6JN, Araip.5L26Y, Araip.MFN9I, Araip.LYI86, Araip.GW92N, Araip.IQ309, Araip.93X4C, Araip.R2FXW, Araip.5BD6C, Araip.2JH3B, Araip.CDN9A, Araip.7R20U, Araip.FE4L6, Araip.DTL8T, Araip.NQG7X, Araip.V9ZNY, Araip.A66H0, Araip.DY1NU, Araip.ZVU4R, Araip.2Y7QG, Araip.Y65VY, Araip.V469J, Araip.WD0AG,
Araip.V3N9B, Araip.43JFQ, Araip.NR7L2, Araip.8C0AI, Araip.FX5SI, Araip.V3U5X, Araip.73YDC, Araip.A2MRT, Araip.G65AX, Araip.228BC, Araip.29FLU, Araip.58PSI, Araip.FGD23, Araip.6X9YI, Araip.F02SJ, Araip.M1KBX, Araip.I7W8G, Araip.LCL9M, Araip.E2LEQ, Araip.S4KSY, Araip.0VZ6J, Araip.GG07M, Araip.Q0CAN, Araip.6M3X4, Araip.2M4BL,
Araip.F4LE5, Araip.WKJ1H, Araip.QQ7VI, Araip.XZ7E2, Araip.R5H9Z, Araip.T5XL3, Araip.L24NA, Araip.M0HLL, Araip.VFM8P, Araip.K6JM6, Araip.3GG4Y, Araip.KSF49, Araip.65ZMD, Araip.Q4FLH, Araip.KJ20Q, Araip.1R6SZ, Araip.M7KM2, Araip.7HD9S, Araip.Q300B, Araip.2SJ3G, Araip.NRD8Y, Araip.KYQ3F, Araip.DN91M, Araip.CJ248, Araip.0L9WY,
Araip.100KN, Araip.2S1NZ, Araip.W6MJB, Araip.735MP, Araip.KFC83, Araip.QUX0P, Araip.P1TT9, Araip.SW0VG, Araip.029LE, Araip.A6A17, Araip.TI01M, Araip.PW5R8, Araip.D5USK, Araip.R2DDE, Araip.3BF0N, Araip.G6M9W, Araip.Q8N00, Araip.6800W, Araip.3P8WL, Araip.ZDZ6L, Araip.R8J7P, Araip.FM1W0, Araip.KV5SV, Araip.Z0RAA, Araip.TKK3U,
Araip.RRA6R, Araip.YD644, Araip.H6MTZ, Araip.24KMS, Araip.TV3QU, Araip.B175B, Araip.452FQ, Araip.ZY1K6, Araip.33RQP, Araip.19RI9, Araip.PGV10, Araip.90SS4, Araip.68NU9, Araip.WW8Y7, Araip.WI7LP, Araip.M2TSH, Araip.21S3V, Araip.6SW2U, Araip.610A2, Araip.68JCT, Araip.UY75B, Araip.H83C5, Araip.FY8AA, Araip.ZG8LK, Araip.PU0V9,
Araip.Z0XNP, Araip.E4M2M, Araip.M0N6V, Araip.Q1FDJ, Araip.PJC0D, Araip.EZ6CJ, Araip.IB3P1, Araip.CM3S8, Araip.0P466, Araip.64TUX, Araip.W3VCN, Araip.0B1IX, Araip.5C47R, Araip.D9ZPQ, Araip.47HYK, Araip.YY16W, Araip.B9TR5, Araip.8R4SA, Araip.T2SSP, Araip.FG41D, Araip.B3LJ0, Araip.V8ZXN, Araip.3QB8M, Araip.A6C28, Araip.X7Y0N,
Araip.T39CC, Araip.28VL4, Araip.81QTP, Araip.ZBI1X, Araip.VC456, Araip.ZBR13, Araip.BVV49, Araip.0IG30, Araip.X3F1A, Araip.H08KB, Araip.MMI3Z, Araip.GF5TA, Araip.FQ6PP, Araip.2K06N, Araip.ZL743, Araip.0Z8RC, Araip.W72X4, Araip.SLB2Q, Araip.P4FLV, Araip.IM4L6, Araip.VZ95E, Araip.E3KH9, Araip.R25AT, Araip.U09A3, Araip.18BT4,
Araip.N2N62, Araip.J9TB4, Araip.966VL, Araip.SZ8NT, Araip.GMV49, Araip.XWN3F, Araip.QBI38, Araip.64JV0, Araip.65QGW, Araip.KP5CL, Araip.QSR4J, Araip.1X4PI, Araip.S7BD9, Araip.MH7E2, Araip.YNQ3G, Araip.6D89C, Araip.8R5FS, Araip.VGW60, Araip.KS8W2, Araip.I54S8, Araip.3Q94J, Araip.S2YNN, Araip.80D4Q, Araip.X2SDZ, Araip.D0W2M,
Araip.BE6W6, Araip.G4PJ9, Araip.C2QI1, Araip.EER3Y, Araip.NML6W, Araip.R6LDD, Araip.EJU2C, Araip.1FL9M, Araip.93TL0, Araip.CW23G, Araip.ZD4VN, Araip.NW7GZ, Araip.T3636, Araip.H8K74, Araip.QUS4P, Araip.D0907, Araip.DD9NA, Araip.YK80Z, Araip.NKQ82, Araip.7A2YJ, Araip.AX6A6, Araip.B7FVT, Araip.S4QWE, Araip.SH5AV, Araip.IM1XC,
Araip.M90GE, Araip.LW1XW, Araip.21BTV, Araip.J1GZN, Araip.SPH8C, Araip.HGA1J, Araip.QK5K5, Araip.JJ7LT, Araip.YS13X, Araip.6BJ8Z, Araip.4VQ8R, Araip.4ML8D, Araip.CST0S, Araip.E1HIF, Araip.PW1YY, Araip.328GZ, Araip.X1P4Z, Araip.RSP5S, Araip.VXP95, Araip.I5L0K, Araip.NE20E, Araip.9DA6B, Araip.42KRI, Araip.P0MNF, Araip.208KG,
Araip.T4LH3, Araip.TR7CC, Araip.BJA2B, Araip.1C776, Araip.R2VR0, Araip.ZD3SC, Araip.RQ1J5, Araip.G2WXB, Araip.MHL7X, Araip.1FK63, Araip.PQ8UZ, Araip.TR2X0, Araip.GF7L1, Araip.17G6F, Araip.CC8CA, Araip.4H3RV, Araip.W6DN0, Araip.EXU6F, Araip.HNS14, Araip.6218T, Araip.WB8ID, Araip.P8PG3, Araip.KLH8I, Araip.G4K6Y, Araip.1G9E6,
Araip.95Z2E, Araip.KQ3SG, Araip.LVD63, Araip.TA3U9, Araip.ZDD3V, Araip.X7R50, Araip.8133V, Araip.789FR, Araip.R6M5A, Araip.FSA5T, Araip.T5UF6, Araip.HU375, Araip.9RR7M, Araip.67JA6, Araip.0P3QP, Araip.H47KX, Araip.TY57L, Araip.T2D4X, Araip.H7PIN, Araip.1V6E1, Araip.UM9DW, Araip.0FZ4V, Araip.S3E5L, Araip.L92K3, Araip.A9XWC,
Araip.GJ01I, Araip.8PW0Z, Araip.G11AE, Araip.R264J, Araip.21S15, Araip.VZ3WQ, Araip.ZB391, Araip.I31MW, Araip.J3CT4, Araip.8B8PN, Araip.PU4MC, Araip.X0PQ9, Araip.D99M2, Araip.VI819, Araip.5Z63N, Araip.37TH3, Araip.G5Z1P, Araip.3N29E, Araip.D4AHE, Araip.7X85Q, Araip.7LD9B, Araip.JHI0T, Araip.WKT96, Araip.ETP7Q, Araip.K03PB,
Araip.3JS6L, Araip.116MM, Araip.T0U20, Araip.YG26I, Araip.1VF25, Araip.763PP, Araip.AU5HG, Araip.ZR8BC, Araip.A6QWC, Araip.1R84J, Araip.A0LXL, Araip.8I9LU, Araip.LB5HI, Araip.VRK4A, Araip.UE5LD, Araip.M6LNR, Araip.9U2AW, Araip.X52X0, Araip.69PSI, Araip.3K3BN, Araip.HWE74, Araip.J12VF, Araip.473K7, Araip.1H4V2, Araip.CF2W6,
Araip.K4C6Z, Araip.PB55B, Araip.20NUY, Araip.882H9, Araip.ZRP4N, Araip.7B4UV, Araip.G7S11, Araip.4J38Y, Araip.H7491, Araip.A85FN, Araip.SQT4Z, Araip.IDZ3P, Araip.FF2U9, Araip.N7ZX3, Araip.WA8VW, Araip.9J1EH, Araip.14A0C, Araip.B1KUZ, Araip.TEC0X, Araip.68NGA, Araip.CNK6L, Araip.R08RK, Araip.JF3AE, Araip.09UES, Araip.LJ0XR,
Araip.LXK9L, Araip.RI301, Araip.QDL0D, Araip.2E74X, Araip.Y9TTJ, Araip.M3P4E, Araip.J9BNA, Araip.S5BKS, Araip.J1BEP, Araip.8SM65, Araip.J914T, Araip.WGE5V, Araip.U0WXJ, Araip.W26N0, Araip.Q1XT0, Araip.23NEF, Araip.MD1VX, Araip.I003L, Araip.H9JE4, Araip.YHW0K, Araip.4F18W, Araip.B19EY, Araip.5X3IC, Araip.7GW6N, Araip.LXA2N,
Araip.KW03I, Araip.X36I4, Araip.A2EQF, Araip.UW8U0, Araip.XIU5A, Araip.45MP0, Araip.G8NDA, Araip.FB49I, Araip.K80PC, Araip.ZWF74, Araip.V2RJA, Araip.RPX2K, Araip.893D0, Araip.P1M7I, Araip.E2U0G, Araip.BSD34, Araip.K3BVD, Araip.V16KT, Araip.R8M5X, Araip.E32FH, Araip.6PB7B, Araip.1R93I, Araip.89DFU, Araip.GV3PW, Araip.UMG0L,
Araip.T1FGQ, Araip.F9GZY, Araip.JKW2I, Araip.YSV9A, Araip.B89MP, Araip.WY33Y, Araip.599VJ, Araip.UT1G7, Araip.XY8ZY, Araip.EWW86, Araip.2HW6R, Araip.LZ8HP, Araip.6N0JX, Araip.RV2ZZ, Araip.SAT3V, Araip.IH3SP, Araip.BVT38, Araip.BR21C, Araip.0D6IJ, Araip.IFT2F, Araip.SM4TB, Araip.CG20G, Araip.F70E1, Araip.2B5R4, Araip.NC1F1,
Araip.RUQ6N, Araip.889R0, Araip.I06X7, Araip.TG91L, Araip.S1YR9, Araip.K85GL, Araip.621Z6, Araip.UQ9ZN, Araip.57XX2, Araip.W4GIV, Araip.E4JIB, Araip.SNP97, Araip.YI45M, Araip.J1I87, Araip.6RZ29, Araip.ZVJ0J, Araip.CJ3YE, Araip.K4M3Q, Araip.3PF4T, Araip.AA62Z, Araip.XAA1J, Araip.N9B34, Araip.VEF69, Araip.5BR6I, Araip.VY5S8,
Araip.S7063, Araip.44X2I, Araip.MJ612, Araip.39SAQ, Araip.4YS5X, Araip.R1091, Araip.JE1Y1, Araip.84962, Araip.V5L9U, Araip.333AM, Araip.C94SG, Araip.ZV710, Araip.K46XI, Araip.HH13B, Araip.Y4XCM, Araip.KVK5Q, Araip.6YE4W, Araip.DF2G8, Araip.2GC5J, Araip.318F2, Araip.FL3IF, Araip.Z9JDD, Araip.WHP8I, Araip.K6VWA, Araip.MY816,
Araip.XCB67, Araip.BN787, Araip.BQN0K, Araip.BQI2P, Araip.T6DD9, Araip.5G12P, Araip.U9EHM, Araip.JI3LS, Araip.FLT6G, Araip.B70AN, Araip.V7NDW, Araip.9IZ0T, Araip.7K2B7, Araip.840I1, Araip.FF9D7, Araip.19YQ2, Araip.T4ENP, Araip.N9YC6, Araip.A58GB, Araip.CW7EF
